Hydrogen sulfide biosynthesis in Sphingomonas aracearum

Class: Sulfur metabolism. Proteins placed by automatic annotation (unreviewed entries).

Sub-pathway: sulfite from sulfate
Step 1 of 3: sulfate adenylyltransferase (EC 2.7.7.4). Genes: cysD (DVW87_07960, A0A369VVJ9)
  sulfate + ATP + H(+) = adenosine 5'-phosphosulfate + diphosphate [RHEA:18133]
Step 1 of 3: sulfate adenylyltransferase (EC 2.7.7.4); adenylyl-sulfate kinase (EC 2.7.1.25). Genes: cysN (DVW87_07965, A0A369VZF6)
  sulfate + ATP + H(+) = adenosine 5'-phosphosulfate + diphosphate [RHEA:18133]
  adenosine 5'-phosphosulfate + ATP = 3'-phosphoadenylyl sulfate + ADP + H(+) [RHEA:24152]
